UMP biosynthesis via salvage pathway in Melopsittacus undulatus

Class: Pyrimidine metabolism. Proteins placed by automatic annotation (unreviewed entries).

Sub-pathway: UMP from uridine
Step 1 of 1: uridine/cytidine kinase (EC 2.7.1.48). Genes: LOC101880033 (A0A8C6JF17)
  uridine + ATP = UMP + ADP + H(+) [RHEA:16825]
  cytidine + ATP = CMP + ADP + H(+) [RHEA:24674]
Step 1 of 1: uridine/cytidine kinase (EC 2.7.1.48). Genes: LOC106023389 (A0A8C6J7H5)
  cytidine + ATP = CMP + ADP + H(+) [RHEA:24674]
  uridine + ATP = UMP + ADP + H(+) [RHEA:16825]

Sub-pathway: uracil from uridine (phosphorylase route)
Step 1 of 1: uridine phosphorylase (EC 2.4.2.3); pyrimidine-nucleoside phosphorylase (EC 2.4.2.2). Genes: LOC101870233 (A0A8C6ISV6), LOC101876017 (A0A8C6JNS6)
  uridine + phosphate = alpha-D-ribose 1-phosphate + uracil [RHEA:24388]
